AGORA2 Lactobacillus johnsonii ERR2221205, a genome-scale metabolic model of Lactobacillus johnsonii ERR2221205: subsystems with one or two reactions
Reactions are grouped by the subsystem they have in other AGORA2 strains.

Benzoate degradation
1. 4-oxalocrotonate tautomerase, EC 5.3.2.6
   2-Hydroxymuconate <=> 4-Oxalocrotonate  (cytoplasm)
   Genes: ERR2221205.contigs.RAST.CDS.1862
2. 4-carboxymuconolactone decarboxylase, EC 4.1.1.44
   2-Carboxy-2,5-dihydro-5-oxofuran-2-acetate + H+ => 5-Oxo-4,5-dihydrofuran-2-acetate + CO2  (cytoplasm)
   Genes: ERR2221205.contigs.RAST.CDS.144

Pentose and glucuronate interconversions
1. L-arabinitol:NADP oxidoreductase, EC 1.1.1.21
   L-arabinitol + NADP+ <=> L-arabinose + H+ + NADPH  (cytoplasm)
   Genes: ERR2221205.contigs.RAST.CDS.615 or ERR2221205.contigs.RAST.CDS.458 or ERR2221205.contigs.RAST.CDS.153

Tryptophan metabolism
1. Acetyl Coenzyme A C-Acetyltransferase, EC 2.3.1.9
   2 Acetyl-CoA <=> Acetoacetyl-CoA + CoA  (cytoplasm)
   Genes: ERR2221205.contigs.RAST.CDS.1591 or ERR2221205.contigs.RAST.CDS.1591

Butanoate metabolism
1. acetolactate decarboxylase, EC 4.1.1.5
   (S)-2-Acetolactate + H+ => (R)-Acetoin + CO2  (cytoplasm)
   Genes: ERR2221205.contigs.RAST.CDS.1315
2. succinate-semialdehyde dehydrogenase (NAD), reversible, EC 1.2.1.16, 1.2.1.24
   H2O + NAD+ + Succinic semialdehyde <=> 2 H+ + NADH + Succinate  (cytoplasm)
   Genes: ERR2221205.contigs.RAST.CDS.634

Nucleotide sugar metabolism
1. Glucose-1-Phosphate Thymidylyltransferase, EC 2.7.7.24
   dTTP + D-Glucose 1-phosphate + H+ => dTDP-glucose(2-) + Diphosphate  (cytoplasm)
   Genes: ERR2221205.contigs.RAST.CDS.1242
2. DTDPglucose 4, 6-Dehydratase, EC 4.2.1.46
   dTDP-glucose(2-) => dTDP-4-dehydro-6-deoxy-alpha-D-glucose(2-) + H2O  (cytoplasm)
   Genes: ERR2221205.contigs.RAST.CDS.1241

tRNA Charging
1. glutamyl-tRNA reductase, EC 1.2.1.70
   L-Glutamyl-tRNA(Glu) + H+ + NADPH => L-Glutamate 1-semialdehyde + NADP+ + tRNA (Glu)  (cytoplasm)
2. Glutamyl-tRNA synthetase, EC 6.1.1.17
   ATP + L-glutamate + tRNA (Glu) => AMP + L-Glutamyl-tRNA(Glu) + Diphosphate  (cytoplasm)
   Genes: ERR2221205.contigs.RAST.CDS.1181

Miscellaneous
1. Carboxylic Acid Dissociation, EC 4.2.1.1
   CO2 + H2O <=> H+ + Bicarbonate  (cytoplasm)

Oxidative phosphorylation
1. Inorganic Diphosphatase, EC 3.6.1.1
   H2O + Diphosphate => H+ + 2 phosphate  (cytoplasm)
   Genes: ERR2221205.contigs.RAST.CDS.443

Propanoate metabolism
1. Phosphate acetyltransferase, EC 2.3.1.8
   phosphate + Propanoyl-CoA => CoA + Propanoyl phosphate  (cytoplasm)
   Genes: ERR2221205.contigs.RAST.CDS.1513
2. Propionate kinase, EC 2.7.2.1
   ADP + Propanoyl phosphate <=> ATP + Propionate  (cytoplasm)
   Genes: ERR2221205.contigs.RAST.CDS.219 or ERR2221205.contigs.RAST.CDS.53

Plant polysaccharide degradation
1. raffinose hydrolyzing enzyme, EC 3.2.1.26
   H2O + Raffinose => D-Fructose + Melibiose  (cytoplasm)
   Genes: ERR2221205.contigs.RAST.CDS.205
2. sucrose hydrolyzing enzyme, EC 3.2.1.26
   H2O + Sucrose => D-Fructose + D-glucose  (cytoplasm)
   Genes: ERR2221205.contigs.RAST.CDS.903

Lipopolysaccharide biosynthesis
1. dTDP-4-dehydrorhamnose reductase, reversible, EC 1.1.1.133
   dTDP-4-dehydro-6-deoxy-L-mannose(2-) + H+ + NADPH <=> dTDP-L-rhamnose + NADP+  (cytoplasm)
   Genes: ERR2221205.contigs.RAST.CDS.1244

ROS detoxification
1. hydrogen peroxide reductase (thioredoxin), EC 1.11.1.7
   Hydrogen peroxide + Reduced thioredoxin => 2 H2O + Oxidized thioredoxin  (cytoplasm)
   Genes: ERR2221205.contigs.RAST.CDS.994

Others
1. Peptide-methionine thioredoxin-disulfide S-oxidoreductase
   H2O + Peptide-L-methionine + Oxidized thioredoxin <=> Peptide-L-methionine (R)-S-oxide + Reduced thioredoxin  (cytoplasm)
   Genes: ERR2221205.contigs.RAST.CDS.166

Sulfur metabolism
1. Thioredoxin reductase (EC 1.8.1.9)
   H+ + NADPH + Oxidized thioredoxin <=> NADP+ + Reduced thioredoxin  (cytoplasm)
   Genes: ERR2221205.contigs.RAST.CDS.1541 or ERR2221205.contigs.RAST.CDS.68

Tyrosine metabolism
1. Tyrosine Transaminase, EC 2.6.1.1, 2.6.1.5, 2.6.1.57, 2.6.1.9
   2-Oxoglutarate + L-tyrosine <=> 3-(4-hydroxyphenyl)pyruvate + L-glutamate  (cytoplasm)
   Genes: ERR2221205.contigs.RAST.CDS.19

Bile acid synthesis
1. Xanthosine-5-Phosphate:Ammonia Ligase (AMP-Forming), EC 6.3.4.1
   ATP + Ammonium + Xanthosine 5-phosphate => AMP + GMP + 2 H+ + Diphosphate  (cytoplasm)

Unassigned
1. ATP:(R)-Glycerate 3-Phosphotransferase Ec:2.7.1.31
   ATP + D-glycerate => 3-Phospho-D-glycerate + ADP + H+  (cytoplasm)
   Genes: ERR2221205.contigs.RAST.CDS.1762